MapMan bin: Cell cycle organisation > cytokinesis > phragmoplast microtubule organization > microtubule plus-end-tracking protein (EB1)
Species: Solanum tuberosum
Database: MapMan bin assignment (PLAZA 5.0)
Identifier: 13.4.3.1
Parent bin: Cell cycle organisation > cytokinesis > phragmoplast microtubule organization

Genes assigned to this bin (2):
- LOC102591204 (microtubule-associated protein RP/EB family member 1B)
- LOC102603900 (microtubule-associated protein RP/EB family member 1C)
